(R)-mevalonate biosynthesis in Halosegnis rubeus

Class: Metabolic intermediate biosynthesis. Proteins placed by automatic annotation (unreviewed entries).

Sub-pathway: (R)-mevalonate from acetyl-CoA
Step 3 of 3: hydroxymethylglutaryl-CoA reductase (NADPH) (EC 1.1.1.34). Genes: hmgA (DM867_00360, A0A5N5UAQ0)
  (R)-mevalonate + 2 NADP(+) + CoA = (3S)-3-hydroxy-3-methylglutaryl-CoA + 2 NADPH + 2 H(+) [RHEA:15989]
